A KEGG organism pathway
Organism: Microcaecilia unicolor (Eukaryotes > Animals > Amphibians > Gymnophiona)
Derived from the reference map by orthology, which does not show that the pathway is active here.

[Reactions]
* 1-Methylxanthine => 1-Methyluric acid. 1-Methylxanthine + H2O + Oxygen <=> 1-Methyluric acid + Hydrogen peroxide (R07942, EC 1.17.3.2). Catalysed by xanthine dehydrogenase/oxidase: XDH (115465560).
* 1,3,7-Trimethyluric acid => 3,6,8-Trimethylallantoin. 1,3,7-Trimethyluric acid + Oxygen + 2 H2O <=> 3,6,8-Trimethylallantoin + CO2 + Hydrogen peroxide (R07981, EC 1.7.3.3). Catalysed by urate oxidase: 115471882.
* 1,7-Dimethylxanthine <=> 5-Acetylamino-6-formylamino-3-methyluracil (R07940, EC 2.3.1.5). Catalysed by arylamine N-acetyltransferase: 115458623, 115469905, 115470904.
* 1,7-Dimethylxanthine => 1,7-Dimethyluric acid. 1,7-Dimethylxanthine + Oxygen + H2O <=> 1,7-Dimethyluric acid + Hydrogen peroxide (R07977, EC 1.17.3.2). Catalysed by xanthine dehydrogenase/oxidase: XDH.
* Theobromine => 3,7-Dimethyluric acid. Theobromine + H2O + Oxygen <=> 3,7-Dimethyluric acid + Hydrogen peroxide (R07978, EC 1.17.3.2). Catalysed by xanthine dehydrogenase/oxidase: XDH.
* 7-Methylxanthine => 7-Methyluric acid. 7-Methylxanthine + Oxygen + H2O <=> 7-Methyluric acid + Hydrogen peroxide (R07979, EC 1.17.3.2). Catalysed by xanthine dehydrogenase/oxidase: XDH.

The pathway described above: Caffeine metabolism - Microcaecilia unicolor
KEGG pathway muo00232
Class: Metabolism > Biosynthesis of other secondary metabolites
